Ribosome - Methylovirgula sp. HY1
KEGG pathway mehy03010
Organism: Methylovirgula sp. HY1 (Prokaryotes > Bacteria > Alphaproteobacteria > Methylovirgula)
Derived from the reference map by orthology, which does not show that the pathway is active here.
Only part of this genome's gene assignments is listed here.
Class: Genetic Information Processing > Translation

## Genes
- rplJ (MHY1_00897): large subunit ribosomal protein L10 [K02864]
- rplK (MHY1_00899): large subunit ribosomal protein L11 [K02867]
- rplN (MHY1_00878): large subunit ribosomal protein L14 [K02874]
- rplO (MHY1_00869): large subunit ribosomal protein L15 [K02876]
- rplP (MHY1_00881): large subunit ribosomal protein L16 [K02878]
- rplR (MHY1_00872): large subunit ribosomal protein L18 [K02881]
- rplT (MHY1_02642): large subunit ribosomal protein L20 [K02887]
- rplU (MHY1_02800): large subunit ribosomal protein L21 [K02888]
- rplW (MHY1_00886): large subunit ribosomal protein L23 [K02892]
- rplX (MHY1_00877): large subunit ribosomal protein L24 [K02895]
- rplY (MHY1_02466): large subunit ribosomal protein L25 [K02897]
- rpmA (MHY1_02799): large subunit ribosomal protein L27 [K02899]
- rpmB (MHY1_02322): large subunit ribosomal protein L28 [K02902]
- rpmC (MHY1_00880): large subunit ribosomal protein L29 [K02904]
- rplC (MHY1_00888): large subunit ribosomal protein L3 [K02906]
- rpmD (MHY1_00870): large subunit ribosomal protein L30 [K02907]
- rpmE (MHY1_02229): large subunit ribosomal protein L31 [K02909]
- rpmG (MHY1_00967): large subunit ribosomal protein L33 [K02913]
- rpmJ (MHY1_01683): large subunit ribosomal protein L36 [K02919]
- rplE (MHY1_00876): large subunit ribosomal protein L5 [K02931]
- rplL (MHY1_00896): large subunit ribosomal protein L7/L12 [K02935]
- rplI (MHY1_01183): large subunit ribosomal protein L9 [K02939]
- rpsA (MHY1_03018): small subunit ribosomal protein S1 [K02945]
- rpsL (MHY1_00893): small subunit ribosomal protein S12 [K02950]
- rpsM (MHY1_00866): small subunit ribosomal protein S13 [K02952]
- rpsN (MHY1_00875): small subunit ribosomal protein S14 [K02954]
- rpsP (MHY1_01989): small subunit ribosomal protein S16 [K02959]
- rpsQ (MHY1_00879): small subunit ribosomal protein S17 [K02961]
- rpsR (MHY1_01181): small subunit ribosomal protein S18 [K02963]
- rpsS (MHY1_00884): small subunit ribosomal protein S19 [K02965]
- rpsB (MHY1_00433): small subunit ribosomal protein S2 [K02967]
- rpsU (MHY1_02818): small subunit ribosomal protein S21 [K02970]
- rpsC (MHY1_00882): small subunit ribosomal protein S3 [K02982]
- rpsD (MHY1_01616): small subunit ribosomal protein S4 [K02986]
- rpsE (MHY1_00871): small subunit ribosomal protein S5 [K02988]
- rpsF (MHY1_01180): small subunit ribosomal protein S6 [K02990]
- rpsG (MHY1_00892): small subunit ribosomal protein S7 [K02992]
- rpsH (MHY1_00874): small subunit ribosomal protein S8 [K02994]
- rpsI (MHY1_00468): small subunit ribosomal protein S9 [K02996]
